DTTP biosynthesis in Paenibacillus xylanivorans

Class: Pyrimidine metabolism. Proteins placed by automatic annotation (unreviewed entries).

Member: thymidylate synthase (EC 2.1.1.45). Genes: thyA (AMS66_11475, A0A0M9BPP0)
  dUMP + (6R)-5,10-methylene-5,6,7,8-tetrahydrofolate = 7,8-dihydrofolate + dTMP [RHEA:12104]
